4 hydroxyphenylacetate catabolism in Chryseobacterium piperi CTM
Subsystem of EMBL GEMs Chryseobacterium piperi CTM, a genome-scale metabolic model of Chryseobacterium piperi CTM. It holds 4 reactions and 2 genes.
The model file names no subsystems; reactions are grouped by the subsystem or pathway that their identifiers have in BiGG, VMH, KEGG or MetaCyc, so a group may be only a fragment of its pathway.

- O2 + 3-4-Dihydroxyphenylacetate → H+ + 2-Hydroxy-5-carboxymethylmuconate-Semialdehyde in the cytosol. 3 4 dihydroxyphenylacetate 2 3 dioxygenase (EC 1.13.11.15), no gene assigned.
- H+ + 5-Carboxy-2-oxohept-3-enedioate → CO2 + 2-Hydroxyhepta-2-4-dienedioate in the cytosol. 5 carboxy 2 oxohept 3 enedioate decarboxylation, encoded by WP_034682742.1 or WP_034683930.1.
- H2O + 2-Hydroxyhepta-2-4-dienedioate → 4-Hydroxy-2-ketopimelate in the cytosol. 2hh24dd hydratase, no gene assigned.
- 4-Hydroxy-2-ketopimelate → Pyruvate + Succinic semialdehyde in the cytosol. 4h2kpi Lyase (EC 4.1.2.52), no gene assigned.

Genes: WP_034682742.1, WP_034683930.1